A KEGG organism pathway
Organism: Proteus hauseri (Prokaryotes > Bacteria > Enterobacteria > Proteus)
Projected from a reference pathway through KEGG orthologs, so not all of it need apply to this organism.

[Interactions and regulation (reference wiring, genes placed by orthology)]
* PH4a_01525 [iscS] activates PH4a_12570 [TST].
* PH4a_01525 [iscS] activates PH4a_09405 [tusA].
* PH4a_09405 [tusA] activates PH4a_05575 [tusD].
* PH4a_05575 [tusD] activates PH4a_05570 [tusC] and PH4a_13280 [tusE].
* PH4a_13280 [tusE] activates mnmA by binding.
* PH4a_12490 [moaD] binds moeB.
* PH4a_12490 [moaD] activates PH4a_12495 [MOCS2B].
* PH4a_01525 [iscS] activates moeB.
* PH4a_05565 [tusB] activates PH4a_05570 [tusC].
* PH4a_01525 [iscS] activates PH4a_10475 [thiI].
* PH4a_10475 [thiI] binds PH4a_05475 [thiF].
* PH4a_05480 [thiS] activates PH4a_05475 [thiF].

[Genes]
* PH4a_01525: IscS subfamily cysteine desulfurase [K04487; EC 2.8.1.7]
* PH4a_12570: 3-mercaptopyruvate sulfurtransferase [K01011; EC 2.8.1.1, 2.8.1.2]
* PH4a_09405: sulfurtransferase TusA [K04085; EC 2.8.1.-]
* PH4a_05565: sulfurtransferase complex subunit TusB [K07237]
* PH4a_05570: sulfurtransferase complex subunit TusC [K07236]
* PH4a_05575: sulfurtransferase complex subunit TusD [K07235; EC 2.8.1.-]
* PH4a_13280: sulfurtransferase TusE [K11179; EC 2.8.1.-]
* mnmA (PH4a_13760): tRNA 2-thiouridine(34) synthase MnmA [K00566; EC 2.8.1.13]
* PH4a_12495: molybdopterin synthase catalytic subunit MoaE [K03635; EC 2.8.1.12]
* PH4a_12480: GTP 3',8-cyclase MoaA [K03639; EC 4.1.99.22]
* PH4a_12490: molybdopterin synthase sulfur carrier subunit [K03636]
* moeB (PH4a_12645): molybdopterin-synthase adenylyltransferase MoeB [K21029; EC 2.7.7.80]
* moaC (PH4a_12485): cyclic pyranopterin monophosphate synthase MoaC [K03637; EC 4.6.1.17]
* PH4a_10055: molybdopterin adenylyltransferase [K03831; EC 2.7.7.75]
* PH4a_10475: tRNA 4-thiouridine(8) synthase ThiI [K03151; EC 2.8.1.4]
* PH4a_05480: sulfur carrier protein ThiS [K03154]
* PH4a_05475: molybdopterin-synthase adenylyltransferase MoeB [K03148; EC 2.7.7.73]

This pathway is Sulfur relay system - Proteus hauseri.
KEGG pathway phau04122
Class: Genetic Information Processing > Folding, sorting and degradation
